MapMan bin: Protein biosynthesis > ribosome biogenesis > large ribosomal subunit (LSU) > LSU proteome > component RPL11
Species: Amborella trichopoda
Database: MapMan bin assignment (PLAZA 5.0)
Identifier: 17.1.2.1.11
Parent bin: Protein biosynthesis > ribosome biogenesis > large ribosomal subunit (LSU) > LSU proteome

Genes assigned to this bin (2):
- ATR0626G309
- ATR0681G025
